Polyketide sugar unit biosynthesis - Endosymbiont 'TC1' of Trimyema compressum
KEGG pathway ett00523
Organism: Endosymbiont 'TC1' of Trimyema compressum (Prokaryotes > Bacteria > other Bacillota > unclassified Bacillota)
Genes are placed on KEGG's reference pathway by orthology. The organism may not use every step.
Only part of this genome's gene assignments is listed here.
Class: Metabolism > Metabolism of terpenoids and polyketides

## Reactions
- dTDP-glucose => dTDP-4-oxo-6-deoxy-D-glucose. dTDP-glucose <=> dTDP-4-oxo-6-deoxy-D-glucose + H2O (R06513, EC 4.2.1.46). Catalysed by dTDP-glucose 4,6-dehydratase: AZF37_01105.
